Organism: Bordetella ansorpii. Proteins placed by automatic annotation (unreviewed entries).

Other members. Genes: nasD_2 (SAMEA3906486_04184, A0A157SQ53)

Pathway: nitrate reduction (assimilation) (nitrogen metabolism) in Bordetella ansorpii.
